Organism: Vigna radiata var. radiata. Proteins placed by automatic annotation (unreviewed entries).

Sub-pathway: malonyl-CoA from acetyl-CoA
Step 1 of 1: biotin carboxylase (EC 6.3.4.14). Genes: LOC106769074 (A0A1S3UVA2)
  N(6)-biotinyl-L-lysyl-[protein] + hydrogencarbonate + ATP = N(6)-carboxybiotinyl-L-lysyl-[protein] + ADP + phosphate + H(+) [RHEA:13501]
Step 1 of 1: biotin carboxylase (EC 6.3.4.14); acetyl-CoA carboxylase (EC 6.4.1.2). Genes: LOC106761817 (A0A1S3U4A7)
  N(6)-biotinyl-L-lysyl-[protein] + hydrogencarbonate + ATP = N(6)-carboxybiotinyl-L-lysyl-[protein] + ADP + phosphate + H(+) [RHEA:13501]
  hydrogencarbonate + acetyl-CoA + ATP = malonyl-CoA + ADP + phosphate + H(+) [RHEA:11308]
Step 1 of 1: acetyl-CoA carboxytransferase (EC 2.1.3.15). Genes: accD (Vrkps_p033, A0A0F7RJK1), LOC106764858 (A0A1S3UFG4), LOC106768089 (A0A3Q0F7V5)
  N(6)-carboxybiotinyl-L-lysyl-[protein] + acetyl-CoA = N(6)-biotinyl-L-lysyl-[protein] + malonyl-CoA [RHEA:54728]

Pathway: malonyl-CoA biosynthesis (lipid metabolism) in Vigna radiata var. radiata.
